Organism: Oropetium thomaeum
Source: MapMan bin assignment (PLAZA 5.0)

Genes assigned to this bin (2):
- Ot_Chr3_g22357
- Ot_Chr4_g19724

MapMan bin: Multi-process regulation > circadian clock system > evening element regulation > transcriptional co-activator (LNK)
Identifier: 27.1.6.1
Parent bin: Multi-process regulation > circadian clock system > evening element regulation
